# Arginine and proline metabolism - Lichenihabitans sp. PAMC28606
KEGG pathway liz00330
Organism: Lichenihabitans sp. PAMC28606 (Prokaryotes > Bacteria > Alphaproteobacteria > Lichenihabitans)
Genes are placed on KEGG's reference pathway by orthology. The organism may not use every step.
Class: Metabolism > Amino acid metabolism

Proline biosynthesis, glutamate => proline (module M00015, complete in this genome):
Step 1: L-Glutamate => L-Glutamyl 5-phosphate. ATP + L-Glutamate <=> ADP + L-Glutamyl 5-phosphate (R00239, EC 2.7.2.11). Catalysed by glutamate 5-kinase: proB (LGH83_05930).
Step 2: L-Glutamyl 5-phosphate => L-Glutamate 5-semialdehyde. L-Glutamate 5-semialdehyde + Orthophosphate + NADP+ <=> L-Glutamyl 5-phosphate + NADPH + H+ (R03313, EC 1.2.1.41). Catalysed by glutamate-5-semialdehyde dehydrogenase: LGH83_15790.
Step 3: L-Glutamate 5-semialdehyde <=> (S)-1-Pyrroline-5-carboxylate. L-Glutamate 5-semialdehyde <=> (S)-1-Pyrroline-5-carboxylate + H2O (R03314). Non-enzymatic.
Step 4: (S)-1-Pyrroline-5-carboxylate <=> L-Proline. L-Proline + NADP+ <=> (S)-1-Pyrroline-5-carboxylate + NADPH + H+ (R01251, EC 1.5.1.2). Catalysed by pyrroline-5-carboxylate reductase: proC (LGH83_15170).

Polyamine biosynthesis, arginine => ornithine => putrescine (module M00134, complete in this genome):
Step 1: L-Arginine => L-Ornithine. L-Arginine + H2O <=> L-Ornithine + Urea (R00551, EC 3.5.3.1). Catalysed by arginase: rocF (LGH83_14985).
Step 2: L-Ornithine => Putrescine. L-Ornithine <=> Putrescine + CO2 (R00670, EC 4.1.1.17). Catalysed by ornithine decarboxylase: LGH83_17530, LGH83_05935.

Proline degradation, proline => glutamate (module M00970, complete in this genome):
Step 1: L-Proline => (S)-1-Pyrroline-5-carboxylate. L-Proline + Quinone <=> (S)-1-Pyrroline-5-carboxylate + Hydroquinone (R01253, EC 1.5.5.2). Catalysed by RHH-type transcriptional regulator, proline utilization regulon repressor / proline dehydrogenase / delta 1-pyrroline-5-carboxylate dehydrogenase: putA (LGH83_16515).
Step 2: (S)-1-Pyrroline-5-carboxylate <=> L-Glutamate 5-semialdehyde. L-Glutamate 5-semialdehyde <=> (S)-1-Pyrroline-5-carboxylate + H2O (R03314). Non-enzymatic.
Step 3: L-Glutamate 5-semialdehyde => L-Glutamate. L-Glutamate 5-semialdehyde + NADP+ + H2O <=> L-Glutamate + NADPH + H+ (R13148, EC 1.2.1.88). Catalysed by RHH-type transcriptional regulator, proline utilization regulon repressor / proline dehydrogenase / delta 1-pyrroline-5-carboxylate dehydrogenase: putA.

GABA biosynthesis, prokaryotes, putrescine => GABA (module M00136, partly present):
Step 1: Putrescine => gamma-L-Glutamylputrescine. Reaction R07414. No gene is listed for this step.
Step 2: gamma-L-Glutamylputrescine => gamma-Glutamyl-gamma-aminobutyraldehyde. gamma-L-Glutamylputrescine + H2O + Oxygen <=> gamma-Glutamyl-gamma-aminobutyraldehyde + Ammonia + Hydrogen peroxide (R07415, EC 1.4.3.-). Catalysed by gamma-glutamylputrescine oxidase: LGH83_14440, LGH83_16645.
Step 3: gamma-Glutamyl-gamma-aminobutyraldehyde => 4-(L-gamma-Glutamylamino)butanoate. gamma-Glutamyl-gamma-aminobutyraldehyde + NAD+ + H2O <=> 4-(L-gamma-Glutamylamino)butanoate + NADH + H+ (R07417, EC 1.2.1.99). Catalysed by 4-(gamma-glutamylamino)butanal dehydrogenase: LGH83_07150. Alternatively: gamma-Glutamyl-gamma-aminobutyraldehyde + NADP+ + H2O <=> 4-(L-gamma-Glutamylamino)butanoate + NADPH + H+ (R07418, EC 1.2.1.99). Catalysed by 4-(gamma-glutamylamino)butanal dehydrogenase: LGH83_07150.
Step 4: 4-(L-gamma-Glutamylamino)butanoate => 4-Aminobutanoate. Reaction R07419. No gene is listed for this step.

Further reactions:
- Agmatine => Putrescine. Agmatine + H2O <=> Putrescine + Urea (R01157, EC 3.5.3.11). Catalysed by agmatinase: speB (LGH83_14405).
- N4-Acetylaminobutanal => 4-Acetamidobutanoate. N4-Acetylaminobutanal + NAD+ + H2O <=> 4-Acetamidobutanoate + NADH + H+ (R05050, EC 1.2.1.3). Catalysed by aldehyde dehydrogenase (NAD+): LGH83_11810, LGH83_14420.
- (S)-1-Pyrroline-5-carboxylate <=> L-Proline. L-Proline + NAD+ <=> (S)-1-Pyrroline-5-carboxylate + NADH + H+ (R01248, EC 1.5.1.2). Catalysed by pyrroline-5-carboxylate reductase: proC.
- 4-Guanidinobutanamide => 4-Guanidinobutanoate. 4-Guanidinobutanamide + H2O <=> 4-Guanidinobutanoate + Ammonia (R03180, EC 3.5.1.4). Catalysed by amidase: LGH83_11310, LGH83_04735, LGH83_05410, LGH83_05415.
- N-Carbamoylputrescine => Putrescine. N-Carbamoylputrescine + H2O <=> Putrescine + CO2 + Ammonia (R01152, EC 3.5.1.53). Catalysed by N-carbamoylputrescine amidase: LGH83_07320.
- 4-Aminobutyraldehyde => 4-Aminobutanoate. 4-Aminobutyraldehyde + NADP+ + H2O <=> 4-Aminobutanoate + NADPH + H+ (R01986, EC 1.2.1.3). Catalysed by aldehyde dehydrogenase (NAD+): LGH83_11810, LGH83_14420.
- 4-Aminobutyraldehyde => 4-Aminobutanoate. 4-Aminobutyraldehyde + NAD+ + H2O <=> 4-Aminobutanoate + NADH + H+ (R02549, EC 1.2.1.3). Catalysed by aldehyde dehydrogenase (NAD+): LGH83_11810, LGH83_14420.
- Creatinine <=> Creatine. Creatinine + H2O <=> Creatine (R01884, EC 3.5.2.10). Catalysed by creatinine amidohydrolase: LGH83_14895, LGH83_06130.
- Creatinine => N-Methylhydantoin. Creatinine + H2O <=> N-Methylhydantoin + Ammonia (R02922, EC 3.5.4.21). Catalysed by cytosine/creatinine deaminase: LGH83_06155.
- N-Methylhydantoin <=> N-Carbamoylsarcosine. ATP + N-Methylhydantoin + 2 H2O <=> ADP + Orthophosphate + N-Carbamoylsarcosine (R03187, EC 3.5.2.14). Catalysed by N-methylhydantoinase A: LGH83_15390, LGH83_15440; N-methylhydantoinase B: LGH83_15395.
- L-Glutamate 5-semialdehyde => L-Glutamate. L-Glutamate 5-semialdehyde + NAD+ + H2O <=> L-Glutamate + NADH + H+ (R00245, EC 1.2.1.88). Catalysed by RHH-type transcriptional regulator, proline utilization regulon repressor / proline dehydrogenase / delta 1-pyrroline-5-carboxylate dehydrogenase: putA.
- (S)-1-Pyrroline-5-carboxylate => L-Glutamate. (S)-1-Pyrroline-5-carboxylate + NAD+ + 2 H2O <=> L-Glutamate + NADH + H+ (R00707, EC 1.2.1.88). Catalysed by RHH-type transcriptional regulator, proline utilization regulon repressor / proline dehydrogenase / delta 1-pyrroline-5-carboxylate dehydrogenase: putA.
- L-1-Pyrroline-3-hydroxy-5-carboxylate => Hydroxyproline. Hydroxyproline + NAD+ <=> L-1-Pyrroline-3-hydroxy-5-carboxylate + NADH + H+ (R03291, EC 1.5.1.2). Catalysed by pyrroline-5-carboxylate reductase: proC.
- L-1-Pyrroline-3-hydroxy-5-carboxylate => Hydroxyproline. Hydroxyproline + NADP+ <=> L-1-Pyrroline-3-hydroxy-5-carboxylate + NADPH + H+ (R03293, EC 1.5.1.2). Catalysed by pyrroline-5-carboxylate reductase: proC.
- L-4-Hydroxyglutamate semialdehyde => L-erythro-4-Hydroxyglutamate. L-erythro-4-Hydroxyglutamate + NADH + H+ <=> L-4-Hydroxyglutamate semialdehyde + NAD+ + H2O (R05051, EC 1.2.1.88). Catalysed by RHH-type transcriptional regulator, proline utilization regulon repressor / proline dehydrogenase / delta 1-pyrroline-5-carboxylate dehydrogenase: putA.
- L-erythro-4-Hydroxyglutamate => (4R)-4-Hydroxy-2-oxoglutarate. L-erythro-4-Hydroxyglutamate + 2-Oxoglutarate <=> (4R)-4-Hydroxy-2-oxoglutarate + L-Glutamate (R05052, EC 2.6.1.1). Catalysed by aspartate aminotransferase: LGH83_15800.
- L-1-Pyrroline-3-hydroxy-5-carboxylate => L-erythro-4-Hydroxyglutamate. L-1-Pyrroline-3-hydroxy-5-carboxylate + NAD+ + 2 H2O <=> L-erythro-4-Hydroxyglutamate + NADH + H+ (R04444, EC 1.2.1.88). Catalysed by RHH-type transcriptional regulator, proline utilization regulon repressor / proline dehydrogenase / delta 1-pyrroline-5-carboxylate dehydrogenase: putA.
- L-1-Pyrroline-3-hydroxy-5-carboxylate => L-erythro-4-Hydroxyglutamate. L-1-Pyrroline-3-hydroxy-5-carboxylate + NADP+ + 2 H2O <=> L-erythro-4-Hydroxyglutamate + NADPH + H+ (R04445, EC 1.2.1.88). Catalysed by RHH-type transcriptional regulator, proline utilization regulon repressor / proline dehydrogenase / delta 1-pyrroline-5-carboxylate dehydrogenase: putA.
- trans-3-Hydroxy-L-proline => 1-Pyrroline-2-carboxylate. trans-3-Hydroxy-L-proline <=> 1-Pyrroline-2-carboxylate + H2O (R04374, EC 4.2.1.77). Catalysed by trans-L-3-hydroxyproline dehydratase: LGH83_15015.

Modules complete in this genome:
- Polyamine biosynthesis, arginine => ornithine => putrescine (M00134)
- Proline biosynthesis, glutamate => proline (M00015)
- Proline degradation, proline => glutamate (M00970)
